Phosphatidylethanolamine biosynthesis in Oceanimonas doudoroffii

Class: Phospholipid metabolism. Proteins placed by automatic annotation (unreviewed entries).

Sub-pathway: phosphatidylethanolamine from CDP-diacylglycerol
Step 2 of 2: phosphatidylserine decarboxylase (EC 4.1.1.65). Genes: psd (B6S08_16355, A0A233RBE1)
  a 1,2-diacyl-sn-glycero-3-phospho-L-serine + H(+) = a 1,2-diacyl-sn-glycero-3-phosphoethanolamine + CO2 [RHEA:20828]
